Organism: Candidatus Nanopelagicus hibericus. Proteins placed by automatic annotation (unreviewed entries).

Member: 3-deoxy-8-phosphooctulonate synthase (EC 2.5.1.55). Genes: B1s21160_00115 (A0A249K7M1)
  D-arabinose 5-phosphate + phosphoenolpyruvate + H2O = 3-deoxy-alpha-D-manno-2-octulosonate-8-phosphate + phosphate [RHEA:14053]

Pathway: lipopolysaccharide biosynthesis (bacterial outer membrane biogenesis) in Candidatus Nanopelagicus hibericus.
